Mureine biosynthesis in Ketogulonicigenium vulgare Y25

Genome GCF_000164885.1 (Alphaproteobacteria); 11 of 11 orthologous groups present.

- MurA, UDP-N-acetylglucosamine enolpyruvyl transferase (COG0766; EC 2.5.1.7): EIO_RS02870 (WP_013383400.1, 430 aa)
  phosphoenolpyruvate + UDP-N-acetyl-alpha-D-glucosamine = UDP-N-acetyl-3-O-(1-carboxyvinyl)-alpha-D-glucosamine + phosphate
- MurB, UDP-N-acetylmuramate dehydrogenase (COG0812; 1.3.1.98): EIO_RS01850 (WP_013383200.1, 310 aa)
  UDP-N-acetyl-alpha-D-muramate + NADP(+) = UDP-N-acetyl-3-O-(1-carboxyvinyl)-alpha-D-glucosamine + NADPH + H(+)
- MurC, UDP-N-acetylmuramate-alanine ligase (COG0773; EC 6.3.2.8): EIO_RS01845 (WP_013383199.1, 470 aa)
  UDP-N-acetyl-alpha-D-muramate + L-alanine + ATP = UDP-N-acetyl-alpha-D-muramoyl-L-alanine + ADP + phosphate + H(+)
- MurD, UDP-N-acetylmuramoylalanine-D-glutamate ligase (COG0771; EC 6.3.2.9): EIO_RS08455 (WP_013384498.1, 466 aa)
  UDP-N-acetyl-alpha-D-muramoyl-L-alanine + D-glutamate + ATP = UDP-N-acetyl-alpha-D-muramoyl-L-alanyl-D-glutamate + ADP + phosphate + H(+)
- MurE, UDP-N-acetylmuramyl tripeptide synthase (COG0769; EC 6.3.2.13): EIO_RS01955 (WP_013383220.1, 503 aa)
  UDP-N-acetyl-alpha-D-muramoyl-L-alanyl-D-glutamate + meso-2,6-diaminopimelate + ATP = UDP-N-acetyl-alpha-D-muramoyl-L-alanyl-gamma-D-glutamyl-meso-2,6-diaminopimelate + ADP + phosphate + H(+)
- MurF, UDP-N-acetylmuramyl pentapeptide synthase (COG0770; EC 6.3.2.10): EIO_RS01960 (WP_013383221.1, 478 aa)
  UDP-N-acetyl-alpha-D-muramoyl-L-alanyl-gamma-D-glutamyl-L-lysine + D-alanyl-D-alanine + ATP = UDP-N-acetyl-alpha-D-muramoyl-L-alanyl-gamma-D-glutamyl-L-lysyl-D-alanyl-D-alanine + ADP + phosphate + H(+)
- Rfe, UDP-N-acetylmuramyl pentapeptide phosphotransferase/UDP-N-acetylglucosamine-1-phosphate transferase (COG0472; EC 2.7.8.13): EIO_RS01965 (WP_013383222.1, 360 aa)
  UDP-N-acetyl-alpha-D-muramoyl-L-alanyl-gamma-D-glutamyl-L-lysyl-D-alanyl-D-alanine + di-trans,octa-cis-undecaprenyl phosphate = Mur2Ac(oyl-L-Ala-gamma-D-Glu-L-Lys-D-Ala-D-Ala)-di-trans,octa-cis-undecaprenyl diphosphate + UMP
- MurG, UDP-N-acetylglucosamine:LPS N-acetylglucosamine transferase (COG0707; EC 2.4.1.227): EIO_RS01840 (WP_013383198.1, 374 aa)
  Mur2Ac(oyl-L-Ala-gamma-D-Glu-L-Lys-D-Ala-D-Ala)-di-trans,octa-cis-undecaprenyl diphosphate + UDP-N-acetyl-alpha-D-glucosamine = beta-D-GlcNAc-(1->4)-Mur2Ac(oyl-L-Ala-gamma-D-Glu-L-Lys-D-Ala-D-Ala)-di-trans,octa-cis-undecaprenyl diphosphate + UDP + H(+)
- MurI, Glutamate racemase (COG0796; EC 5.1.1.3): EIO_RS10420 (WP_013384859.1, 270 aa)
  L-glutamate = D-glutamate
- DdlA, D-alanine-D-alanine ligase (COG1181; EC 6.3.2.4): EIO_RS01855 (WP_081447053.1, 304 aa)
  2 D-alanine + ATP = D-alanyl-D-alanine + ADP + phosphate + H(+)
- Alr, Alanine racemase (COG0787; EC 5.1.1.1): EIO_RS06835 (WP_013384180.1, 345 aa)
  L-alanine = D-alanine
